# mTOR signaling pathway - Schistocerca gregaria (desert locust)
KEGG pathway sgre04150
Organism: Schistocerca gregaria (desert locust) (Eukaryotes > Animals > Insects > other Insecta)
Derived from the reference map by orthology, which does not show that the pathway is active here.
Class: Environmental Information Processing > Signal transduction

The mammalian (mechanistic) target of rapamycin (mTOR) is a highly conserved serine/threonine protein kinase, which exists in two complexes termed mTOR complex 1 (mTORC1) and 2 (mTORC2). mTORC1 contains mTOR, Raptor, PRAS40, Deptor, mLST8, Tel2 and Tti1. mTORC1 is activated by the presence of growth factors, amino acids, energy status, stress and oxygen levels to regulate several biological processes, including lipid metabolism, autophagy, protein synthesis and ribosome biogenesis. On the other hand, mTORC2, which consists of mTOR, mSin1, Rictor, Protor, Deptor, mLST8, Tel2 and Tti1, responds to growth factors and controls cytoskeletal organization, metabolism and survival.

[Interactions and regulation (reference wiring, genes placed by orthology)]
  Key: -> activation, -| inhibition, => induced expression, =| repressed expression, --- binding, -+- dissociation, ..> indirect effect, -/- lost interaction, ... state change.
  mio group (mio, Wdr24, Wdr59, 126330076 [SEC13]) -| Iml1/Nprl3
  Iml1/Nprl3 -| RagA-B
  AMP -> AMPKalpha
  AMPKalpha -> TBC1d7 (phosphorylation)
  AMPKalpha -| Tor/126325490 [MTOR] (phosphorylation)
  TBC1d7 -| 126326553 [RHEB]
  126326553 [RHEB] -> Tor/126325490 [MTOR]
  Tor/126325490 [MTOR] --- raptor
  Tor/126325490 [MTOR] -> S6k (phosphorylation)
  Tor/126325490 [MTOR] -| Atg1 (phosphorylation)
  S6k -> 126293637 [EIF4B]; 126315212 [RP-S6e] (phosphorylation)
  the complex of 126297457 [STK11] + Stlk -> AMPKalpha (phosphorylation)
  Vha55 group (Vha55, Vha44, Vha26, Vha14-1, Vha13, VhaSFD, 126291978 [ATPeV1A], 126329983 [ATPeV1A], 126317465 [ATPeV1B], 126291610 [ATPeV1D], 126318692 [ATPeV1D]) -> Lamtor1 group (Lamtor1, Lamtor2, Lamtor3, Lamtor4)
  Lamtor1 group -> RagA-B
  RagA-B -> Tor/126325490 [MTOR]
  BHD -> RagA-B
  Wnt6 group (Wnt6, Wnt2, 126336661 [WNT1], 126273248 [WNT4], 126336842 [WNT4], 126272703 [WNT5], 126335695 [WNT10], 126299030 [WNT16]) -> the complex of fz/126355669 [FZD5_8] + arr
  the complex of fz/126355669 [FZD5_8] + arr -> dsh
  dsh -| sgg
  sgg -> TBC1d7 (phosphorylation)
  fz/126355669 [FZD5_8] --- arr
  126336552 [PTEN] -| Phosphatidylinositol-3,4,5-trisphosphate (phosphorylation)
  Phosphatidylinositol-3,4,5-trisphosphate -> 126354876 [PDPK1]
  126354876 [PDPK1] -> Akt (phosphorylation)
  Akt -| TBC1d7 (phosphorylation)
  126272079 [INSR] -> drk
  drk -> Sos
  Sos -> 126281415 [KRAS]
  126281415 [KRAS] -> 126281601 [BRAF]
  126281601 [BRAF] -> Dsor1 (phosphorylation)
  Dsor1 -> rl (phosphorylation)
  rl -> S6kII (phosphorylation)
  rl -| TBC1d7 (phosphorylation)
  S6kII -| TBC1d7 (phosphorylation)
  Pi3K92E -> Phosphatidylinositol-3,4,5-trisphosphate
  Pi3K92E -> Tor/126325490 [MTOR] (phosphorylation)
  Tor/126325490 [MTOR] -> Pkc53E (phosphorylation)

[Genes]
  126273248: protein Wnt-1-like [K00408]
  126336842: protein Wnt-4-like isoform X1 [K00408]
  126272703: wingless-type MMTV integration site family, member 5 [K00444]
  Wnt6 (126336660): wingless-type MMTV integration site family, member 6 [K00445]
  Wnt2 (126272956): wingless-type MMTV integration site family, member 7 [K00572]
  Pi3K92E (126354098): phosphatidylinositol 4,5-bisphosphate 3-kinase catalytic subunit delta isoform isoform X1 [K00922; EC 2.7.1.153]
  126336552: phosphatidylinositol 3,4,5-trisphosphate 3-phosphatase and dual-specificity protein phosphatase PTEN-like isoform X1 [K01110; EC 3.1.3.16, 3.1.3.48, 3.1.3.67]
  126335695: wingless-type MMTV integration site family, member 10 [K01357]
  126299030: wingless-type MMTV integration site family, member 16 [K01558]
  VhaSFD (126336404): V-type H+-transporting ATPase subunit H [K02144]
  126291978: V-type proton ATPase catalytic subunit A isoform X1 [K02145; EC 7.1.2.2]
  126329983: uncharacterized protein LOC126329983 [K02145; EC 7.1.2.2]
  126317465: V-type H+-transporting ATPase subunit B [K02147]
  Vha55 (126354110): V-type H+-transporting ATPase subunit B [K02147]
  Vha44 (126272118): V-type H+-transporting ATPase subunit C [K02148]
  126291610: V-type H+-transporting ATPase subunit D [K02149]
  126318692: V-type H+-transporting ATPase subunit D [K02149]
  Vha26 (126297762): V-type H+-transporting ATPase subunit E [K02150]
  Vha14-1 (126293344): V-type H+-transporting ATPase subunit F [K02151]
  Vha13 (126279113): V-type H+-transporting ATPase subunit G [K02152]
  dsh (126297704): LOW QUALITY PROTEIN: segment polarity protein dishevelled homolog DVL-3 [K02353]
  126355669: frizzled 5/8 [K02375]
  fz (126272440): frizzled 1/7 [K02432]
  Pkc53E (126281608): protein kinase C, brain isozyme isoform X1 [K02677; EC 2.7.11.13]
  126315212: 40S ribosomal protein S6-like [K02991]
  arr (126355002): low density lipoprotein receptor-related protein 5/6 [K03068]
  sgg (126292194): glycogen synthase kinase-3 beta isoform X1 [K03083; EC 2.7.11.26]
  Sos (126284034): son of sevenless [K03099]
  126336661: wingless-type MMTV integration site family, member 1 [K03209]
  126293637: translation initiation factor 4B [K03258]
  126271085: eukaryotic translation initiation factor 4E type 2-like isoform X1 [K03259]
  drk (126331676): growth factor receptor-bound protein 2 [K04364]
  126281601: raf homolog serine\/threonine-protein kinase Raf [K04365; EC 2.7.11.1]
  Dsor1 (126281223): dual specificity mitogen-activated protein kinase kinase dSOR1 isoform X1 [K04368; EC 2.7.12.2]
  Lamtor3 (126329374): ragulator complex protein LAMTOR3 [K04370]
  rl (126282363): mitogen-activated protein kinase 1 [K04371; EC 2.7.11.24]
  S6kII (126297575): ribosomal protein S6 kinase 2 beta isoform X1 [K04373; EC 2.7.11.1]
  Akt (126292056): RAC serine\/threonine-protein kinase isoform X1 [K04456; EC 2.7.11.1]
  126272079: insulin receptor [K04527; EC 2.7.10.1]
  S6k (126271682): ribosomal protein S6 kinase beta-1 [K04688; EC 2.7.11.1]
  126354876: 3-phosphoinositide-dependent protein kinase 1-like isoform X1 [K06276; EC 2.7.11.1]
  AMPKalpha (126297698): 5'-AMP-activated protein kinase catalytic subunit alpha-2 [K07198; EC 2.7.11.31]
  126325490: serine\/threonine-protein kinase tor-like [K07203; EC 2.7.11.1]
  Tor (126337021): serine\/threonine-protein kinase mTOR isoform X1 [K07203; EC 2.7.11.1]
  raptor (126335398): regulatory associated protein of mTOR [K07204]
  126326553: GTP-binding protein Rheb homolog isoform X1 [K07208]
  126297457: serine\/threonine-protein kinase stk11-like isoform X1 [K07298; EC 2.7.11.1]
  126281415: GTPase HRas-like [K07827]
  Atg1 (126357627): serine\/threonine-protein kinase unc-51 isoform X1 [K08269; EC 2.7.11.1]
  Stlk (126279097): STE20-related kinase adapter protein alpha [K08271]
  BHD (126355007): folliculin [K09594]
  JhI-21 (126336963): large neutral amino acids transporter small subunit 1 [K13780]
  126330076: uncharacterized protein LOC126330076 [K14004]
  RagA-B (126329774): Ras-related GTP-binding protein A/B [K16185]
  TBC1d7 (126267539): TBC1 domain family member 7 [K20396]
  Lamtor1 (126281747): ragulator complex protein LAMTOR1 [K20397]
  Lamtor2 (126336276): ragulator complex protein LAMTOR2 [K20398]
  Lamtor4 (126336835): ragulator complex protein LAMTOR4 [K20399]
  Iml1 (126275021): SEA/GATOR complex protein SEA1/DEPDC5 [K20404]
  Nprl3 (126291746): nitrogen permease regulator 3 [K20406]
  mio (126278300): SEA/GATOR complex protein SEA4/MIOS [K20407]
  Wdr24 (126353892): SEA/GATOR complex protein SEA2/WDR24 [K20408]
  Wdr59 (126272596): SEA/GATOR complex protein SEA3/WDR59 [K20409]
  Sin1 (126298032): target of rapamycin complex 2 subunit MAPKAP1/AVO1 [K20410]
